# Lus10037190.g targets

Organism: Linum usitatissimum
Source: PlantRegMap
Method: promoter motif matches that lie in conserved elements or pass the FunTFBS conservation filter

Targets with a functional binding site (FunTFBS) (38):
Lus10004584.g, Lus10005157.g, Lus10005559.g, Lus10008499.g, Lus10013353.g, Lus10013694.g, Lus10013804.g, Lus10014423.g, Lus10014464.g, Lus10014942.g, Lus10017265.g, Lus10017723.g, Lus10017910.g, Lus10019671.g, Lus10020286.g, Lus10020409.g, Lus10022868.g, Lus10023043.g, Lus10023134.g, Lus10023376.g, Lus10024958.g, Lus10025101.g, Lus10025325.g, Lus10026956.g, Lus10028746.g,
Lus10029219.g, Lus10029466.g, Lus10029606.g, Lus10032430.g, Lus10034487.g, Lus10036649.g, Lus10037520.g, Lus10037582.g, Lus10037998.g, Lus10038827.g, Lus10038965.g, Lus10039158.g, Lus10039159.g
